L-arginine biosynthesis in Ramlibacter lithotrophicus

Class: Amino-acid biosynthesis. Proteins placed by automatic annotation (unreviewed entries).

Sub-pathway: N(2)-acetyl-L-ornithine from L-glutamate
Step 1 of 4: amino-acid N-acetyltransferase (EC 2.3.1.1). Genes: argA (RAMLITH_01550, A0A7X6DCA9)
  L-glutamate + acetyl-CoA = N-acetyl-L-glutamate + CoA + H(+) [RHEA:24292]
Step 1 of 4: amino-acid N-acetyltransferase (EC 2.3.1.1); glutamate N-acetyltransferase (EC 2.3.1.35). Genes: argJ (RAMLITH_10260, A0A7X6I6B3)
  L-glutamate + acetyl-CoA = N-acetyl-L-glutamate + CoA + H(+) [RHEA:24292]
  N(2)-acetyl-L-ornithine + L-glutamate = N-acetyl-L-glutamate + L-ornithine [RHEA:15349]
Step 2 of 4: acetylglutamate kinase (EC 2.7.2.8). Genes: argB (RAMLITH_11235, A0A7X6DFU4)
  N-acetyl-L-glutamate + ATP = N-acetyl-L-glutamyl 5-phosphate + ADP [RHEA:14629]
Step 3 of 4: N-acetyl-gamma-glutamyl-phosphate reductase (EC 1.2.1.38). Genes: argC (RAMLITH_12470, A0A7X6I6V2)
  N-acetyl-L-glutamate 5-semialdehyde + phosphate + NADP(+) = N-acetyl-L-glutamyl 5-phosphate + NADPH + H(+) [RHEA:21588]
Step 4 of 4: acetylornithine transaminase (EC 2.6.1.11). Genes: argD (RAMLITH_16290, A0A7X6DI02)
  N(2)-acetyl-L-ornithine + 2-oxoglutarate = N-acetyl-L-glutamate 5-semialdehyde + L-glutamate [RHEA:18049]

Sub-pathway: carbamoyl phosphate from bicarbonate
Step 1 of 1: carbamoyl-phosphate synthase (glutamine-hydrolyzing) (EC 6.3.5.5). Genes: carA (RAMLITH_03780, A0A7X6I5C4)
  hydrogencarbonate + L-glutamine + 2 ATP + H2O = carbamoyl phosphate + L-glutamate + 2 ADP + phosphate + 2 H(+) [RHEA:18633]
  L-glutamine + H2O = L-glutamate + NH4(+) [RHEA:15889]
Step 1 of 1: carbamoyl-phosphate synthase (glutamine-hydrolyzing) (EC 6.3.5.5); carbamoyl-phosphate synthase (ammonia) (EC 6.3.4.16). Genes: carB (RAMLITH_03770, A0A7X6DD39)
  hydrogencarbonate + L-glutamine + 2 ATP + H2O = carbamoyl phosphate + L-glutamate + 2 ADP + phosphate + 2 H(+) [RHEA:18633]
  hydrogencarbonate + NH4(+) + 2 ATP = carbamoyl phosphate + 2 ADP + phosphate + 2 H(+) [RHEA:18029]

Sub-pathway: L-arginine from L-ornithine and carbamoyl phosphate
Step 1 of 3: ornithine carbamoyltransferase (EC 2.1.3.3). Genes: argF (RAMLITH_16295, A0A7X6DHS6)
  carbamoyl phosphate + L-ornithine = L-citrulline + phosphate + H(+) [RHEA:19513]
Step 2 of 3: argininosuccinate synthase (EC 6.3.4.5). Genes: argG (RAMLITH_14775, A0A7X6I766)
  L-citrulline + L-aspartate + ATP = 2-(N(omega)-L-arginino)succinate + AMP + diphosphate + H(+) [RHEA:10932]
Step 3 of 3: argininosuccinate lyase (EC 4.3.2.1). Genes: argH (RAMLITH_24335, A0A7X6DKV4)
  2-(N(omega)-L-arginino)succinate = fumarate + L-arginine [RHEA:24020]
